RNA processing > pre-mRNA splicing > spliceosome-associated non-snRNP factor activities > splicing factor (SLU7)
Brachypodium distachyon, MapMan bin assignment (PLAZA 5.0)

Identifier: 16.2.6.9
Parent bin: RNA processing > pre-mRNA splicing > spliceosome-associated non-snRNP factor activities

Genes assigned to this bin (1):
- LOC100821942 (pre-mRNA-splicing factor SLU7)
